MapMan bin: Cell cycle organisation > cytokinesis > phragmoplast disassembly > NACK-PQR signalling pathway > MAPKK-kinase (NPK/ANP)
Species: Punica granatum
Database: MapMan bin assignment (PLAZA 5.0)
Identifier: 13.4.4.1.2
Parent bin: Cell cycle organisation > cytokinesis > phragmoplast disassembly > NACK-PQR signalling pathway

Genes assigned to this bin (2):
- PGR031G3825
- PGR142G2249
